Fatty acid synthesis in Megasphaera massiliensis NP3
Subsystem of AGORA2 Megasphaera massiliensis NP3, a genome-scale metabolic model of Megasphaera massiliensis NP3, version 2.01. It holds 113 reactions and 11 genes.
Reactions are grouped by the subsystem they have in other AGORA2 strains.

1. 10-methyl-undecanoyl-ACPmalonyl-[acyl-carrier-protein] C-acyltransferase (decarboxylating), EC 2.3.1.41
   10-methyl-undecanoyl-ACP + H+ + Malonyl-[acyl-carrier protein] => 12-methyl-3-oxo-tridecanoyl-ACP + acyl carrier protein + CO2  (cytoplasm)
   Genes: TX77_RS09015 and TX77_RS09040
   MetaNetX MNXR47572

2. 12-methyl-3-oxo-tridecanoyl-ACPNADP+ oxidoreductase, EC 1.1.1.100
   12-methyl-3-oxo-tridecanoyl-ACP + H+ + NADPH <=> 12-methyl-3-hydroxy-tridecanoyl-ACP + NADP+  (cytoplasm)
   Genes: TX77_RS09030 or TX77_RS07150 or TX77_RS00615 or TX77_RS04575
   MetaNetX MNXR27700

3. 12-methyl-tridecanoyl-ACPmalonyl-[acyl-carrier-protein] C-acyltransferase (decarboxylating), EC 2.3.1.41
   12-methyl-tridecanoyl-ACP + H+ + Malonyl-[acyl-carrier protein] => 14-methyl-3-oxo-pentadecanoyl-ACP + acyl carrier protein + CO2  (cytoplasm)
   Genes: TX77_RS09015 and TX77_RS09040
   MetaNetX MNXR47573

4. 14-methyl-3-oxo-pentadecanoyl-ACPNADP+ oxidoreductase, EC 1.1.1.100
   14-methyl-3-oxo-pentadecanoyl-ACP + H+ + NADPH <=> 14-methyl-3-hydroxy-pentadecanoyl-ACP + NADP+  (cytoplasm)
   Genes: TX77_RS07150 or TX77_RS09030 or TX77_RS04575 or TX77_RS00615
   MetaNetX MNXR27704

5. 2-methylpropionyl-ACPmalonyl-[acyl-carrier-protein] C-acyltransferase (decarboxylating), EC 2.3.1.41
   2-methylpropionyl-ACP,isobutyryl-ACP + H+ + Malonyl-[acyl-carrier protein] => 4-methyl-3-oxo-pentanoyl-ACP + acyl carrier protein + CO2  (cytoplasm)
   Genes: TX77_RS09015 and TX77_RS09040
   MetaNetX MNXR47568

6. 4-methyl-3-oxo-pentanoyl-ACPNADP+ oxidoreductase, EC 1.1.1.100
   4-methyl-3-oxo-pentanoyl-ACP + H+ + NADPH <=> 4-methyl-3-hydroxy-pentanoyl-ACP + NADP+  (cytoplasm)
   Genes: TX77_RS09030 or TX77_RS07150 or TX77_RS00615 or TX77_RS04575
   MetaNetX MNXR27684

7. 3-methylbutanoyl-ACPmalonyl-[acyl-carrier-protein] C-acyltransferase (decarboxylating), EC 2.3.1.41
   3-methylbutanoyl-ACP,isovaleryl-ACP + H+ + Malonyl-[acyl-carrier protein] => 5-methyl-3-oxo-hexanoyl-ACP + acyl carrier protein + CO2  (cytoplasm)
   Genes: TX77_RS09015 and TX77_RS09040
   MetaNetX MNXR47561

8. 5-methyl-3-oxo-hexanoyl-ACPNADP+ oxidoreductase, EC 1.1.1.100
   5-methyl-3-oxo-hexanoyl-ACP + H+ + NADPH <=> 5-methyl-3-hydroxy-hexanoyl-ACP + NADP+  (cytoplasm)
   Genes: TX77_RS09030 or TX77_RS07150 or TX77_RS00615 or TX77_RS04575
   MetaNetX MNXR27659

9. 5-methyl-3-hydroxy-hexanoyl-ACP hydro-lyase, EC 4.2.1.59
   5-methyl-3-hydroxy-hexanoyl-ACP => 5-methyl-trans-hex-2-enoyl-ACP + H2O  (cytoplasm)
   MetaNetX MNXR27660

10. 5mthex2eACP[c][e]:nad[c]P+ oxidoreductase (A-specific), EC 1.3.1.10
   5-methyl-trans-hex-2-enoyl-ACP + H+ + NADPH => 5-methyl-hexanoyl-ACP + NADP+  (cytoplasm)
   MetaNetX MNXR27661

11. 5-methyl-hexanoyl-ACPmalonyl-[acyl-carrier-protein] C-acyltransferase (decarboxylating), EC 2.3.1.41
   5-methyl-hexanoyl-ACP + H+ + Malonyl-[acyl-carrier protein] => 7-methyl-3-oxo-octanoyl-ACP + acyl carrier protein + CO2  (cytoplasm)
   Genes: TX77_RS09040 and TX77_RS09015
   MetaNetX MNXR47562

12. 7-methyl-3-oxo-octanoyl-ACPNADP+ oxidoreductase, EC 1.1.1.100
   7-methyl-3-oxo-octanoyl-ACP + H+ + NADPH <=> 7-methyl-3-hydroxy-octanoyl-ACP + NADP+  (cytoplasm)
   Genes: TX77_RS00615 or TX77_RS04575 or TX77_RS09030 or TX77_RS07150
   MetaNetX MNXR27663

13. 7-methyl-3-hydroxy-octanoyl-ACP hydro-lyase, EC 4.2.1.59
   7-methyl-3-hydroxy-octanoyl-ACP => 7-methyl-trans-oct-2-enoyl-ACP + H2O  (cytoplasm)
   MetaNetX MNXR27664

14. 7mtoct2eACP[c][e]:nad[c]P+ oxidoreductase (A-specific), EC 1.3.1.10
   7-methyl-trans-oct-2-enoyl-ACP + H+ + NADPH => 7-methyl-octanoyl-ACP + NADP+  (cytoplasm)
   MetaNetX MNXR27665

15. 7-methyl-octanoyl-ACPmalonyl-[acyl-carrier-protein] C-acyltransferase (decarboxylating), EC 2.3.1.41
   7-methyl-octanoyl-ACP + H+ + Malonyl-[acyl-carrier protein] => 9-methyl-3-oxo-decanoyl-ACP + acyl carrier protein + CO2  (cytoplasm)
   Genes: TX77_RS09040 and TX77_RS09015
   MetaNetX MNXR47563

16. 9-methyl-3-oxo-decanoyl-ACPNADP+ oxidoreductase, EC 1.1.1.100
   9-methyl-3-oxo-decanoyl-ACP + H+ + NADPH <=> 9-methyl-3-hydroxy-decanoyl-ACP + NADP+  (cytoplasm)
   Genes: TX77_RS07150 or TX77_RS09030 or TX77_RS04575 or TX77_RS00615
   MetaNetX MNXR27667

17. 9-methyl-3-hydroxy-decanoyl-ACP hydro-lyase, EC 4.2.1.59
   9-methyl-3-hydroxy-decanoyl-ACP => 9-methyl-trans-dec-2-enoyl-ACP + H2O  (cytoplasm)
   MetaNetX MNXR27668

18. 9-methyl-trans-dec-2-enoyl-ACPNAD+ oxidoreductase (A-specific), EC 1.3.1.9
   9-methyl-trans-dec-2-enoyl-ACP + H+ + NADH => 9-methyl-decanoyl-ACP + NAD+  (cytoplasm)
   MetaNetX MNXR27715

19. 9-methyl-decanoyl-ACPmalonyl-[acyl-carrier-protein] C-acyltransferase (decarboxylating), EC 2.3.1.41
   9-methyl-decanoyl-ACP + H+ + Malonyl-[acyl-carrier protein] => 11-methyl-3-oxo-dodecanoyl-ACP + acyl carrier protein + CO2  (cytoplasm)
   Genes: TX77_RS09015 and TX77_RS09040
   MetaNetX MNXR47564

20. 11-methyl-3-oxo-dodecanoyl-ACPNADP+ oxidoreductase, EC 1.1.1.100
   11-methyl-3-oxo-dodecanoyl-ACP + H+ + NADPH <=> 11-methyl-3-hydroxy-dodecanoyl-ACP + NADP+  (cytoplasm)
   Genes: TX77_RS07150 or TX77_RS09030 or TX77_RS04575 or TX77_RS00615
   MetaNetX MNXR27671

21. 11-methyl-3-hydroxy-dodecanoyl-ACP hydro-lyase, EC 4.2.1.59
   11-methyl-3-hydroxy-dodecanoyl-ACP => 11-methyl-trans-dodec-2-enoyl-ACP + H2O  (cytoplasm)
   MetaNetX MNXR27672

22. 11-methyl-trans-dodec-2-enoyl-ACPNAD+ oxidoreductase (A-specific), EC 1.3.1.9
   11-methyl-trans-dodec-2-enoyl-ACP + H+ + NADH => 11-methyl-dodecanoyl-ACP + NAD+  (cytoplasm)
   MetaNetX MNXR27716

23. 11-methyl-dodecanoyl-ACPmalonyl-[acyl-carrier-protein] C-acyltransferase (decarboxylating), EC 2.3.1.41
   11-methyl-dodecanoyl-ACP + H+ + Malonyl-[acyl-carrier protein] => 13-methyl-3-oxo-tetra-decanoyl-ACP + acyl carrier protein + CO2  (cytoplasm)
   Genes: TX77_RS09040 and TX77_RS09015
   MetaNetX MNXR47565

24. 13-methyl-3-oxo-tetra-decanoyl-ACPNADP+ oxidoreductase, EC 1.1.1.100
   13-methyl-3-oxo-tetra-decanoyl-ACP + H+ + NADPH <=> 13-methyl-3-hydroxy-tetra-decanoyl-ACP + NADP+  (cytoplasm)
   Genes: TX77_RS00615 or TX77_RS04575 or TX77_RS09030 or TX77_RS07150
   MetaNetX MNXR27675

25. 13-methyl-3-hydroxy-tetra-decanoyl-ACP hydro-lyase, EC 4.2.1.59
   13-methyl-3-hydroxy-tetra-decanoyl-ACP => 13-methyl-trans-tetra-dec-2-enoyl-ACP + H2O  (cytoplasm)
   MetaNetX MNXR27676

26. 13-methyl-trans-tetra-dec-2-enoyl-ACPNAD+ oxidoreductase (A-specific), EC 1.3.1.9
   13-methyl-trans-tetra-dec-2-enoyl-ACP + H+ + NADH => 13-methyl-tetra-decanoyl-ACP + NAD+  (cytoplasm)
   MetaNetX MNXR27717

27. 13-methyl-tetra-decanoyl-ACPmalonyl-[acyl-carrier-protein] C-acyltransferase (decarboxylating), EC 2.3.1.41
   13-methyl-tetra-decanoyl-ACP + H+ + Malonyl-[acyl-carrier protein] => 15-methyl-3-oxo-hexa-decanoyl-ACP + acyl carrier protein + CO2  (cytoplasm)
   Genes: TX77_RS09015 and TX77_RS09040
   MetaNetX MNXR47566

28. 15-methyl-3-oxo-hexa-decanoyl-ACPNADP+ oxidoreductase, EC 1.1.1.100
   15-methyl-3-oxo-hexa-decanoyl-ACP + H+ + NADPH <=> 15-methyl-3-hydroxy-hexa-decanoyl-ACP + NADP+  (cytoplasm)
   Genes: TX77_RS07150 or TX77_RS09030 or TX77_RS04575 or TX77_RS00615
   MetaNetX MNXR27679

29. 15-methyl-3-hydroxy-hexa-decanoyl-ACP hydro-lyase, EC 4.2.1.59
   15-methyl-3-hydroxy-hexa-decanoyl-ACP => 15-methyl-trans-hexa-dec-2-enoyl-ACP + H2O  (cytoplasm)
   MetaNetX MNXR27680

30. 15mtpalm2eACP[c][e]:nad[c]P+ oxidoreductase (A-specific), EC 1.3.1.10
   15-methyl-trans-hexa-dec-2-enoyl-ACP + H+ + NADPH => 15-methyl-hexa-decanoyl-ACP + NADP+  (cytoplasm)
   MetaNetX MNXR27681

31. 4-methyl-3-oxo-hexanoyl-ACPmalonyl-[acyl-carrier-protein] C-acyltransferase (decarboxylating), EC 2.3.1.41
   2-methylbutanoyl-ACP,2-methylbutyryl-ACP + H+ + Malonyl-[acyl-carrier protein] => 4-methyl-3-oxo-hexanoyl-ACP + acyl carrier protein + CO2  (cytoplasm)
   Genes: TX77_RS09040 and TX77_RS09015
   MetaNetX MNXR47554

32. 4-methyl-3-oxo-hexanoyl-ACPNADP+ oxidoreductase, EC 1.1.1.100
   4-methyl-3-oxo-hexanoyl-ACP + H+ + NADPH <=> 4-methyl-3-hydroxy-hexanoyl-ACP + NADP+  (cytoplasm)
   Genes: TX77_RS04575 or TX77_RS00615 or TX77_RS07150 or TX77_RS09030
   MetaNetX MNXR27634

33. 4-methyl-3-hydroxy-hexanoyl-ACP hydro-lyase, EC 4.2.1.59
   4-methyl-3-hydroxy-hexanoyl-ACP => 4-methyl-trans-hex-2-enoyl-ACP + H2O  (cytoplasm)
   MetaNetX MNXR27635

34. 4mthex2eACP[c][e]:nad[c]P+ oxidoreductase (A-specific), EC 1.3.1.10
   4-methyl-trans-hex-2-enoyl-ACP + H+ + NADPH => 4-methyl-hexanoyl-ACP + NADP+  (cytoplasm)
   MetaNetX MNXR27636

35. 4-methyl-hexanoyl-ACPmalonyl-[acyl-carrier-protein] C-acyltransferase (decarboxylating), EC 2.3.1.41
   4-methyl-hexanoyl-ACP + H+ + Malonyl-[acyl-carrier protein] => 6-methyl-3-oxo-octanoyl-ACP + acyl carrier protein + CO2  (cytoplasm)
   Genes: TX77_RS09015 and TX77_RS09040
   MetaNetX MNXR47555

36. 6-methyl-3-oxo-octanoyl-ACPNADP+ oxidoreductase, EC 1.1.1.100
   6-methyl-3-oxo-octanoyl-ACP + H+ + NADPH <=> 6-methyl-3-hydroxy-octanoyl-ACP + NADP+  (cytoplasm)
   Genes: TX77_RS09030 or TX77_RS07150 or TX77_RS00615 or TX77_RS04575
   MetaNetX MNXR27638

37. 6-methyl-3-hydroxy-octanoyl-ACP hydro-lyase, EC 4.2.1.59
   6-methyl-3-hydroxy-octanoyl-ACP => 6-methyl-trans-oct-2-enoyl-ACP + H2O  (cytoplasm)
   MetaNetX MNXR27639

38. 6-methyl-trans-oct-2-enoyl-ACPNAD+ oxidoreductase (A-specific), EC 1.3.1.9
   6-methyl-trans-oct-2-enoyl-ACP + H+ + NADH => 6-methyl-octanoyl-ACP + NAD+  (cytoplasm)
   MetaNetX MNXR27708

39. 6-methyl-octanoyl-ACPmalonyl-[acyl-carrier-protein] C-acyltransferase (decarboxylating), EC 2.3.1.41
   6-methyl-octanoyl-ACP + H+ + Malonyl-[acyl-carrier protein] => 8-methyl-3-oxo-decanoyl-ACP + acyl carrier protein + CO2  (cytoplasm)
   Genes: TX77_RS09015 and TX77_RS09040
   MetaNetX MNXR47556

40. 8-methyl-3-oxo-decanoyl-ACPNADP+ oxidoreductase, EC 1.1.1.100
   8-methyl-3-oxo-decanoyl-ACP + H+ + NADPH <=> 8-methyl-3-hydroxy-decanoyl-ACP + NADP+  (cytoplasm)
   Genes: TX77_RS04575 or TX77_RS00615 or TX77_RS07150 or TX77_RS09030
   MetaNetX MNXR27642

41. 8-methyl-3-hydroxy-decanoyl-ACP hydro-lyase, EC 4.2.1.59
   8-methyl-3-hydroxy-decanoyl-ACP => 8-methyl-trans-dec-2-enoyl-ACP + H2O  (cytoplasm)
   MetaNetX MNXR27643

42. 8-methyl-trans-dec-2-enoyl-ACPNAD+ oxidoreductase (A-specific), EC 1.3.1.9
   8-methyl-trans-dec-2-enoyl-ACP + H+ + NADH => 8-methyl-decanoyl-ACP + NAD+  (cytoplasm)
   MetaNetX MNXR27709

43. 8-methyl-decanoyl-ACPmalonyl-[acyl-carrier-protein] C-acyltransferase (decarboxylating), EC 2.3.1.41
   8-methyl-decanoyl-ACP + H+ + Malonyl-[acyl-carrier protein] => 10-methyl-3-oxo-dodecanoyl-ACP + acyl carrier protein + CO2  (cytoplasm)
   Genes: TX77_RS09015 and TX77_RS09040
   MetaNetX MNXR47557

44. 10-methyl-3-oxo-dodecanoyl-ACPNADP+ oxidoreductase, EC 1.1.1.100
   10-methyl-3-oxo-dodecanoyl-ACP + H+ + NADPH <=> 10-methyl-3-hydroxy-dodecanoyl-ACP + NADP+  (cytoplasm)
   Genes: TX77_RS09030 or TX77_RS07150 or TX77_RS00615 or TX77_RS04575
   MetaNetX MNXR27646

45. 10-methyl-3-hydroxy-dodecanoyl-ACP hydro-lyase, EC 4.2.1.59
   10-methyl-3-hydroxy-dodecanoyl-ACP => 10-methyl-trans-dodec-2-enoyl-ACP + H2O  (cytoplasm)
   MetaNetX MNXR27647

46. 10mtddec2eACP[c][e]:nad[c]P+ oxidoreductase (A-specific), EC 1.3.1.10
   10-methyl-trans-dodec-2-enoyl-ACP + H+ + NADPH => 10-methyl-dodecanoyl-ACP + NADP+  (cytoplasm)
   MetaNetX MNXR27648

47. 10-methyl-dodecanoyl-ACPmalonyl-[acyl-carrier-protein] C-acyltransferase (decarboxylating), EC 2.3.1.41
   10-methyl-dodecanoyl-ACP + H+ + Malonyl-[acyl-carrier protein] => 12-methyl-3-oxo-tetra-decanoyl-ACP + acyl carrier protein + CO2  (cytoplasm)
   Genes: TX77_RS09040 and TX77_RS09015
   MetaNetX MNXR47558

48. 12-methyl-3-oxo-tetra-decanoyl-ACPNADP+ oxidoreductase, EC 1.1.1.100
   12-methyl-3-oxo-tetra-decanoyl-ACP + H+ + NADPH <=> 12-methyl-3-hydroxy-tetra-decanoyl-ACP + NADP+  (cytoplasm)
   Genes: TX77_RS04575 or TX77_RS00615 or TX77_RS07150 or TX77_RS09030
   MetaNetX MNXR27650

49. 12-methyl-3-hydroxy-tetra-decanoyl-ACP hydro-lyase, EC 4.2.1.59
   12-methyl-3-hydroxy-tetra-decanoyl-ACP => 12-methyl-trans-tetra-dec-2-enoyl-ACP + H2O  (cytoplasm)
   MetaNetX MNXR27651

50. 12-methyl-trans-tetra-dec-2-enoyl-ACPNAD+ oxidoreductase (A-specific), EC 1.3.1.9
   12-methyl-trans-tetra-dec-2-enoyl-ACP + H+ + NADH => 12-methyl-tetra-decanoyl-ACP + NAD+  (cytoplasm)
   MetaNetX MNXR27711

51. 12-methyl-tetra-decanoyl-ACPmalonyl-[acyl-carrier-protein] C-acyltransferase (decarboxylating), EC 2.3.1.41
   12-methyl-tetra-decanoyl-ACP + H+ + Malonyl-[acyl-carrier protein] => 14-methyl-3-oxo-hexa-decanoyl-ACP + acyl carrier protein + CO2  (cytoplasm)
   Genes: TX77_RS09040 and TX77_RS09015
   MetaNetX MNXR47559

52. 14-methyl-3-oxo-hexa-decanoyl-ACPNADP+ oxidoreductase, EC 1.1.1.100
   14-methyl-3-oxo-hexa-decanoyl-ACP + H+ + NADPH <=> 14-methyl-3-hydroxy-hexa-decanoyl-ACP + NADP+  (cytoplasm)
   Genes: TX77_RS00615 or TX77_RS04575 or TX77_RS09030 or TX77_RS07150
   MetaNetX MNXR27654

53. 14-methyl-3-hydroxy-hexa-decanoyl-ACP hydro-lyase, EC 4.2.1.59
   14-methyl-3-hydroxy-hexa-decanoyl-ACP => 14-methyl-trans-hexa-dec-2-enoyl-ACP + H2O  (cytoplasm)
   MetaNetX MNXR27655

54. 14mtpalm2eACP[c][e]:nad[c]P+ oxidoreductase (A-specific), EC 1.3.1.10
   14-methyl-trans-hexa-dec-2-enoyl-ACP + H+ + NADPH => 14-methyl-hexa-decanoyl-ACP + NADP+  (cytoplasm)
   MetaNetX MNXR27656

55. 4-methyl-pentanoyl-ACPmalonyl-[acyl-carrier-protein] C-acyltransferase (decarboxylating), EC 2.3.1.41
   4-methyl-pentanoyl-ACP + H+ + Malonyl-[acyl-carrier protein] => 6-methyl-3-oxo-heptanoyl-ACP + acyl carrier protein + CO2  (cytoplasm)
   Genes: TX77_RS09040 and TX77_RS09015
   MetaNetX MNXR47569

56. 6-methyl-3-oxo-heptanoyl-ACPNADP+ oxidoreductase, EC 1.1.1.100
   6-methyl-3-oxo-heptanoyl-ACP + H+ + NADPH <=> 6-methyl-3-hydroxy-heptanoyl-ACP + NADP+  (cytoplasm)
   Genes: TX77_RS09030 or TX77_RS07150 or TX77_RS00615 or TX77_RS04575
   MetaNetX MNXR27688

57. 6-methyl-heptanoyl-ACPmalonyl-[acyl-carrier-protein] C-acyltransferase (decarboxylating), EC 2.3.1.41
   6-methyl-heptanoyl-ACP + H+ + Malonyl-[acyl-carrier protein] => 8-methyl-3-oxo-nonanoyl-ACP + acyl carrier protein + CO2  (cytoplasm)
   Genes: TX77_RS09015 and TX77_RS09040
   MetaNetX MNXR47570

58. 8-methyl-3-oxo-nonanoyl-ACPNADP+ oxidoreductase, EC 1.1.1.100
   8-methyl-3-oxo-nonanoyl-ACP + H+ + NADPH <=> 8-methyl-3-hydroxy-nonanoyl-ACP + NADP+  (cytoplasm)
   Genes: TX77_RS09030 or TX77_RS07150 or TX77_RS00615 or TX77_RS04575
   MetaNetX MNXR27692

59. 8-methyl-nonanoyl-ACPmalonyl-[acyl-carrier-protein] C-acyltransferase (decarboxylating), EC 2.3.1.41
   8-methyl-nonanoyl-ACP + H+ + Malonyl-[acyl-carrier protein] => 10-methyl-3-oxo-undecanoyl-ACP + acyl carrier protein + CO2  (cytoplasm)
   Genes: TX77_RS09040 and TX77_RS09015
   MetaNetX MNXR47571

60. 10-methyl-3-oxo-undecanoyl-ACPNADP+ oxidoreductase, EC 1.1.1.100
   10-methyl-3-oxo-undecanoyl-ACP + H+ + NADPH <=> 10-methyl-3-hydroxy-undecanoyl-ACP + NADP+  (cytoplasm)
   Genes: TX77_RS00615 or TX77_RS04575 or TX77_RS09030 or TX77_RS07150
   MetaNetX MNXR27696

61. 3-hydroxyacyl-CoA ((R)-3-hydroxybutanoyl-CoA), EC 4.2.1.55
   (R)-3-hydroxybutanoyl-CoA(4-) <=> crotonoyl-CoA(4-) + H2O  (cytoplasm)
   Genes: TX77_RS11955 or TX77_RS01400 or TX77_RS02805
   MetaNetX MNXR154

62. Fatty-Acid- Coenzyme A Ligase (Tetradecanoate), EC 6.2.1.3
   ATP + CoA + tetradecanoate (n-C14:0) => AMP + Diphosphate + Tetradecanoyl-CoA (n-C14:0CoA)  (cytoplasm)
   Genes: TX77_RS11850

63. C160 Fatty Acid Activation, EC 6.2.1.3
   ATP + CoA + Hexadecanoate (n-C16:0) => AMP + Palmitoyl-CoA (n-C16:0CoA) + Diphosphate  (cytoplasm)
   Genes: TX77_RS11850

64. Fatty-Acid- Coenzyme A Ligase (Hexadecenoate)
   ATP + CoA + Hexadecenoate (n-C16:1) <=> AMP + Hexadecenoyl-CoA (n-C16:1CoA) + Diphosphate  (cytoplasm)
   Genes: TX77_RS11850
   MetaNetX MNXR99156

65. C180 Fatty Acid Activation, EC 6.2.1.3
   ATP + CoA + octadecanoate (n-C18:0) => AMP + Diphosphate + Stearoyl-CoA (n-C18:0CoA)  (cytoplasm)
   Genes: TX77_RS11850

66. C181 Fatty Acid Activation, EC 6.2.1.3
   ATP + CoA + octadecenoate (n-C18:1) => AMP + Octadecenoyl-CoA (n-C18:1CoA) + Diphosphate  (cytoplasm)
   Genes: TX77_RS11850

67. fatty-acid--CoA ligase (ANTEISO15), EC 6.2.1.3
   ATP + CoA + Fatty acid (Anteiso-C15:0) <=> fa4coa,Anteiso-C15:0 CoA Anteisopentadecanoyl-CoA + AMP + Diphosphate  (cytoplasm)
   Genes: TX77_RS11850
   MetaNetX MNXR27602

68. fatty-acid--CoA ligase (ANTEISO17), EC 6.2.1.3
   ATP + CoA + Fatty acid (Anteiso-C17:0) <=> fa12coa,Anteiso-C17:0 CoA Anteisoheptadecanoyl-CoA + AMP + Diphosphate  (cytoplasm)
   Genes: TX77_RS11850
   MetaNetX MNXR27605

69. fatty-acid--CoA ligase (ISO14), EC 6.2.1.3
   ATP + CoA + Fatty acid (Iso-C14:0) <=> AMP + fa1coa,Iso-C14:0 CoA Isotetradecanoyl-CoA + Diphosphate  (cytoplasm)
   Genes: TX77_RS11850
   MetaNetX MNXR27601

70. fatty-acid--CoA ligase (ISO15), EC 6.2.1.3
   ATP + CoA + Fatty acid (Iso-C15:0) <=> AMP + fa3coa,Iso-C15:0 CoA Isopentadecanoyl-CoA + Diphosphate  (cytoplasm)
   Genes: TX77_RS11850
   MetaNetX MNXR27603

71. fatty-acid--CoA ligase (ISO16), EC 6.2.1.3
   ATP + CoA + Fatty acid (iso-C16:0) <=> AMP + fa6coa,Iso-C16:0 CoA Isohexadecanoyl-CoA + Diphosphate  (cytoplasm)
   Genes: TX77_RS11850
   MetaNetX MNXR27604

72. fatty-acid--CoA ligase (ISO17), EC 6.2.1.3
   ATP + CoA + Fatty acid (Iso-C17:0) <=> AMP + fa11coa, Iso-C17:0 CoA Isoheptadecanoyl-CoA + Diphosphate  (cytoplasm)
   Genes: TX77_RS11850
   MetaNetX MNXR27606

73. 3-hydroxyacyl-CoA dehydrogenase (acetoacetyl-CoA), EC 1.1.1.35
   Acetoacetyl-CoA + H+ + NADH <=> (S)-3-hydroxybutanoyl-CoA(4-) + NAD+  (cytoplasm)
   Genes: unknown gene and TX77_RS11960
   MetaNetX MNXR2899

74. 3-hydroxyacyl-CoA dehydrogenase (3-oxohexanoyl-CoA), EC 1.1.1.35
   3-Oxohexanoyl-CoA + H+ + NADH <=> (S)-3-Hydroxyhexanoyl-CoA + NAD+  (cytoplasm)
   Genes: unknown gene and TX77_RS11960
   MetaNetX MNXR2901

75. 3-hydroxyacyl-CoA dehydrogenase (3-oxooctanoyl-CoA), EC 1.1.1.35
   3-Oxooctanoyl-CoA + H+ + NADH <=> (S)-3-Hydroxyoctanoyl-CoA + NAD+  (cytoplasm)
   Genes: TX77_RS11960 and unknown gene
   MetaNetX MNXR2902

76. 3-hydroxyacyl-CoA dehydrogenase (3-oxodecanoyl-CoA), EC 1.1.1.35
   3-Oxodecanoyl-CoA + H+ + NADH <=> (S)-3-Hydroxydecanoyl-CoA + NAD+  (cytoplasm)
   Genes: unknown gene and TX77_RS11960
   MetaNetX MNXR2903

77. 3-hydroxyacyl-CoA dehydrogenase (3-oxododecanoyl-CoA), EC 1.1.1.35
   3-Oxododecanoyl-CoA + H+ + NADH <=> (S)-3-Hydroxydodecanoyl-CoA + NAD+  (cytoplasm)
   Genes: unknown gene and TX77_RS11960
   MetaNetX MNXR2904

78. 3-hydroxyacyl-CoA dehydrogenase (3-oxotetradecanoyl-CoA), EC 1.1.1.35
   3-Oxotetradecanoyl-CoA + H+ + NADH <=> (S)-3-Hydroxytetradecanoyl-CoA + NAD+  (cytoplasm)
   Genes: unknown gene and TX77_RS11960
   MetaNetX MNXR2905

79. 3-hydroxyacyl-CoA dehydrogenase (3-oxohexadecanoyl-CoA), EC 1.1.1.35
   3-oxopalmitoyl-CoA(4-) + H+ + NADH <=> (S)-3-Hydroxyhexadecanoyl-CoA + NAD+  (cytoplasm)
   Genes: TX77_RS11960 and unknown gene
   MetaNetX MNXR2906

80. 3-hydroxyacyl-CoA dehydrogenase (2-Methylacetoacetyl-CoA), EC 1.1.1.35
   (2S,3S)-3-hydroxy-2-methylbutanoyl-CoA(4-) + NAD+ <=> 2-methylacetoacetyl-CoA(4-) + H+ + NADH  (cytoplasm)
   Genes: unknown gene and TX77_RS11960
   MetaNetX MNXR2909

81. 3-hydroxyadipyl-CoA dehydrogenase (NADH), EC 1.1.1.35
   (3S)-3-Hydroxyadipyl-CoA + NAD+ => H+ + NADH + 3-Oxoadipyl-CoA  (cytoplasm)
   Genes: TX77_RS11960 and unknown gene
   MetaNetX MNXR60328

82. beta-ketoacyl-ACP synthase, EC 2.3.1.41
   Acetyl-ACP + H+ + Malonyl-[acyl-carrier protein] => acyl carrier protein + Acetoacetyl-ACP + CO2  (cytoplasm)
   Genes: TX77_RS09040 and TX77_RS09015
   MetaNetX MNXR83172

83. 3-oxoacyl-[acyl-carrier-protein] reductase (n-C4:0), EC 1.1.1.100
   Acetoacetyl-ACP + H+ + NADPH <=> (3R)-3-Hydroxyacyl-[acyl-carrier protein] + NADP+  (cytoplasm)
   Genes: TX77_RS09030 or TX77_RS07150 or TX77_RS00615 or TX77_RS04575
   MetaNetX MNXR74285

84. 3-hydroxyacyl-[acyl-carrier-protein] dehydratase (n-C4:0), EC 4.2.1.59
   (3R)-3-Hydroxyacyl-[acyl-carrier protein] => But-2-enoyl-[acyl-carrier protein] + H2O  (cytoplasm)
   MetaNetX MNXR71008

85. enoyl-[acyl-carrier-protein] reductase (NADH) (n-C4:0), EC 1.3.1.9
   But-2-enoyl-[acyl-carrier protein] + H+ + NADH => Butyryl-ACP (n-C4:0ACP) + NAD+  (cytoplasm)

86. 3-oxoacyl-[acyl-carrier-protein] synthase (n-C6:0), EC 2.3.1.41
   Butyryl-ACP (n-C4:0ACP) + H+ + Malonyl-[acyl-carrier protein] => 3-Oxohexanoyl-[acyl-carrier protein] + acyl carrier protein + CO2  (cytoplasm)
   Genes: TX77_RS09040 and TX77_RS09015
   MetaNetX MNXR81385

87. 3-oxoacyl-[acyl-carrier-protein] reductase (n-C6:0), EC 1.1.1.100
   3-Oxohexanoyl-[acyl-carrier protein] + H+ + NADPH <=> (R)-3-Hydroxyhexanoyl-[acyl-carrier protein] + NADP+  (cytoplasm)
   Genes: TX77_RS07150 or TX77_RS09030 or TX77_RS04575 or TX77_RS00615
   MetaNetX MNXR68190

88. 3-hydroxyacyl-[acyl-carrier-protein] dehydratase (n-C6:0), EC 4.2.1.59
   (R)-3-Hydroxyhexanoyl-[acyl-carrier protein] => H2O + trans-Hex-2-enoyl-[acyl-carrier protein]  (cytoplasm)
   MetaNetX MNXR68177

89. enoyl-[acyl-carrier-protein] reductase (NADH) (n-C6:0), EC 1.3.1.9
   H+ + NADH + trans-Hex-2-enoyl-[acyl-carrier protein] => Hexanoyl-ACP (n-C6:0ACP) + NAD+  (cytoplasm)
   MetaNetX MNXR68780

90. 3-oxoacyl-[acyl-carrier-protein] synthase (n-C8:0), EC 2.3.1.41
   H+ + Hexanoyl-ACP (n-C6:0ACP) + Malonyl-[acyl-carrier protein] => 3-Oxooctanoyl-[acyl-carrier protein] + acyl carrier protein + CO2  (cytoplasm)
   Genes: TX77_RS09015 and TX77_RS09040
   MetaNetX MNXR81386

91. 3-oxoacyl-[acyl-carrier-protein] reductase (n-C8:0), EC 1.1.1.100
   3-Oxooctanoyl-[acyl-carrier protein] + H+ + NADPH <=> (R)-3-Hydroxyoctanoyl-[acyl-carrier protein] + NADP+  (cytoplasm)
   Genes: TX77_RS00615 or TX77_RS04575 or TX77_RS09030 or TX77_RS07150
   MetaNetX MNXR68191

92. 3-hydroxyacyl-[acyl-carrier-protein] dehydratase (n-C8:0), EC 4.2.1.59
   (R)-3-Hydroxyoctanoyl-[acyl-carrier protein] => H2O + trans-Oct-2-enoyl-[acyl-carrier protein]  (cytoplasm)
   MetaNetX MNXR68178

93. enoyl-[acyl-carrier-protein] reductase (NADH) (n-C8:0), EC 1.3.1.9
   H+ + NADH + trans-Oct-2-enoyl-[acyl-carrier protein] => NAD+ + Octanoyl-ACP (n-C8:0ACP)  (cytoplasm)
   MetaNetX MNXR68782

94. 3-oxoacyl-[acyl-carrier-protein] synthase (n-C10:0), EC 2.3.1.41
   H+ + Malonyl-[acyl-carrier protein] + Octanoyl-ACP (n-C8:0ACP) => 3-Oxodecanoyl-[acyl-carrier protein] + acyl carrier protein + CO2  (cytoplasm)
   Genes: TX77_RS09040 and TX77_RS09015
   MetaNetX MNXR81380

95. 3-oxoacyl-[acyl-carrier-protein] reductase (n-C10:0), EC 1.1.1.100
   3-Oxodecanoyl-[acyl-carrier protein] + H+ + NADPH <=> (R)-3-Hydroxydecanoyl-[acyl-carrier protein] + NADP+  (cytoplasm)
   Genes: TX77_RS00615 or TX77_RS04575 or TX77_RS09030 or TX77_RS07150
   MetaNetX MNXR68183

96. 3-hydroxyacyl-[acyl-carrier-protein] dehydratase (n-C10:0), EC 4.2.1.59
   (R)-3-Hydroxydecanoyl-[acyl-carrier protein] => H2O + trans-Dec-2-enoyl-[acyl-carrier protein]  (cytoplasm)
   MetaNetX MNXR68167

97. enoyl-[acyl-carrier-protein] reductase (NADH) (n-C10:0), EC 1.3.1.9
   H+ + NADH + trans-Dec-2-enoyl-[acyl-carrier protein] => Decanoyl-ACP (n-C10:0ACP) + NAD+  (cytoplasm)
   MetaNetX MNXR68768

98. 3-oxoacyl-[acyl-carrier-protein] synthase (n-C12:0), EC 2.3.1.41
   Decanoyl-ACP (n-C10:0ACP) + H+ + Malonyl-[acyl-carrier protein] => 3-Oxododecanoyl-[acyl-carrier protein] + acyl carrier protein + CO2  (cytoplasm)
   Genes: TX77_RS09015 and TX77_RS09040
   MetaNetX MNXR81381

99. 3-oxoacyl-[acyl-carrier-protein] reductase (n-C12:0), EC 1.1.1.100
   3-Oxododecanoyl-[acyl-carrier protein] + H+ + NADPH <=> (R)-3-Hydroxydodecanoyl-[acyl-carrier protein] + NADP+  (cytoplasm)
   Genes: TX77_RS09030 or TX77_RS07150 or TX77_RS00615 or TX77_RS04575
   MetaNetX MNXR68184

100. 3-hydroxyacyl-[acyl-carrier-protein] dehydratase (n-C12:0), EC 4.2.1.59
   (R)-3-Hydroxydodecanoyl-[acyl-carrier protein] => H2O + trans-Dodec-2-enoyl-[acyl-carrier protein]  (cytoplasm)
   MetaNetX MNXR68168

101. enoyl-[acyl-carrier-protein] reductase (NADH) (n-C12:0), EC 1.3.1.9
   H+ + NADH + trans-Dodec-2-enoyl-[acyl-carrier protein] => Dodecanoyl-ACP (n-C12:0ACP) + NAD+  (cytoplasm)
   MetaNetX MNXR68770

102. 3-oxoacyl-[acyl-carrier-protein] synthase (n-C14:0), EC 2.3.1.41
   Dodecanoyl-ACP (n-C12:0ACP) + H+ + Malonyl-[acyl-carrier protein] => 3-Oxotetradecanoyl-[acyl-carrier protein] + acyl carrier protein + CO2  (cytoplasm)
   Genes: TX77_RS09015 and TX77_RS09040
   MetaNetX MNXR81382

103. 3-oxoacyl-[acyl-carrier-protein] reductase (n-C14:0), EC 1.1.1.100
   3-Oxotetradecanoyl-[acyl-carrier protein] + H+ + NADPH <=> (R)-3-Hydroxytetradecanoyl-[acyl-carrier protein] + NADP+  (cytoplasm)
   Genes: TX77_RS00615 or TX77_RS04575 or TX77_RS09030 or TX77_RS07150
   MetaNetX MNXR68185

104. 3-hydroxyacyl-[acyl-carrier-protein] dehydratase (n-C14:0), EC 4.2.1.59
   (R)-3-Hydroxytetradecanoyl-[acyl-carrier protein] => H2O + trans-Tetradec-2-enoyl-[acyl-carrier protein]  (cytoplasm)
   MetaNetX MNXR68170

105. enoyl-[acyl-carrier-protein] reductase (NADH) (n-C14:0), EC 1.3.1.9
   H+ + NADH + trans-Tetradec-2-enoyl-[acyl-carrier protein] => Myristoyl-ACP (n-C14:0ACP) + NAD+  (cytoplasm)
   MetaNetX MNXR68773

106. 3-oxoacyl-[acyl-carrier-protein] synthase (n-C16:0), EC 2.3.1.41
   H+ + Malonyl-[acyl-carrier protein] + Myristoyl-ACP (n-C14:0ACP) => 3-Oxohexadecanoyl-[acyl-carrier protein] + acyl carrier protein + CO2  (cytoplasm)
   Genes: TX77_RS09015 and TX77_RS09040
   MetaNetX MNXR81383

107. 3-oxoacyl-[acyl-carrier-protein] reductase (n-C16:0), EC 1.1.1.100
   3-Oxohexadecanoyl-[acyl-carrier protein] + H+ + NADPH <=> R-3-hydroxypalmitoyl-[acyl-carrier protein] + NADP+  (cytoplasm)
   Genes: TX77_RS09030 or TX77_RS07150 or TX77_RS00615 or TX77_RS04575
   MetaNetX MNXR68186

108. 3-hydroxyacyl-[acyl-carrier-protein] dehydratase (n-C16:0), EC 4.2.1.59
   R-3-hydroxypalmitoyl-[acyl-carrier protein] => H2O + trans-Hexadec-2-enoyl-[acyl-carrier protein]  (cytoplasm)
   MetaNetX MNXR68172

109. enoyl-[acyl-carrier-protein] reductase (NADH) (n-C16:0), EC 1.3.1.9
   H+ + NADH + trans-Hexadec-2-enoyl-[acyl-carrier protein] => NAD+ + Palmitoyl-ACP (n-C16:0ACP)  (cytoplasm)
   MetaNetX MNXR74372

110. 3-oxoacyl-[acyl-carrier-protein] synthase (n-C18:0), EC 2.3.1.41
   H+ + Malonyl-[acyl-carrier protein] + Palmitoyl-ACP (n-C16:0ACP) => 3-Oxooctadecanoyl-[acyl-carrier protein] + acyl carrier protein + CO2  (cytoplasm)
   Genes: TX77_RS09040 and TX77_RS09015
   MetaNetX MNXR79893

111. 3-oxoacyl-[acyl-carrier-protein] reductase (n-C18:0), EC 1.1.1.100
   3-Oxooctadecanoyl-[acyl-carrier protein] + H+ + NADPH <=> (R)-3-Hydroxyoctadecanoyl-[acyl-carrier protein] + NADP+  (cytoplasm)
   Genes: TX77_RS04575 or TX77_RS00615 or TX77_RS07150 or TX77_RS09030
   MetaNetX MNXR27735

112. 3-hydroxyacyl-[acyl-carrier-protein] dehydratase (n-C18:0), EC 4.2.1.59
   (R)-3-Hydroxyoctadecanoyl-[acyl-carrier protein] => H2O + trans-octadec-2-enoyl-[acyl-carrier protein]  (cytoplasm)
   MetaNetX MNXR27736

113. enoyl-[acyl-carrier-protein] reductase (NADH) (n-C18:0), EC 1.3.1.9
   H+ + NADH + trans-octadec-2-enoyl-[acyl-carrier protein] => NAD+ + Octadecanoyl-ACP (n-C18:0ACP)  (cytoplasm)
   MetaNetX MNXR27738